A KEGG organism pathway
Organism: Coriobacterium glomerans (Prokaryotes > Bacteria > Actinomycetota > Coriobacterium)
Derived from the reference map by orthology, which does not show that the pathway is active here.
Only part of this genome's gene assignments is listed here.

Interactions and regulation (reference wiring, genes placed by orthology)
Corgl_1341 [bla2] inhibits beta-Lactam antibiotics.
beta-Lactam antibiotics inhibits Corgl_0856 [mrdA].
beta-Lactam antibiotics indirectly activates Corgl_1245 [oppA]/Corgl_1250 [oppA].

Genes
Corgl_0856: peptidoglycan glycosyltransferase [K05515; EC 3.4.16.4]
Corgl_1245: extracellular solute-binding protein family 5 [K15580]
Corgl_1250: extracellular solute-binding protein family 5 [K15580]
Corgl_1341: hypothetical protein [K17837; EC 3.5.2.6]

The pathway described above: beta-Lactam resistance - Coriobacterium glomerans
KEGG pathway cgo01501
Class: Human Diseases > Drug resistance: antimicrobial

The beta-lactam antibiotics are the most widely used group of antibiotics, which exert their effect by interfering with the structural crosslinking of peptidoglycans in bacterial cell walls. Over the past decades, a rapid increase in the number of beta-lactam-resistant clinical isolates is observed. Bacterial resistance to beta-lactam antibiotics can be achieved by any of the following strategies: producing inactivating enzymes called beta-lactamases, altering the beta-lactam targets of penicillin-binding proteins (PBPs), reducing transport of beta-lactams into the periplasmic space via changes in porins, and using the mechanisms for exclusion of beta-lactams by way of efflux pumps. Resistance may result from intrinsic properties of organisms, through gene mutations, and through plasmid- and transposon-specified genes.
